# Glyoxylate and dicarboxylate metabolism - Arcobacter roscoffensis
KEGG pathway aros00630
Organism: Arcobacter roscoffensis (Prokaryotes > Bacteria > Campylobacterota > Arcobacter)
Derived from the reference map by orthology, which does not show that the pathway is active here.
Class: Metabolism > Carbohydrate metabolism

Glyoxylate cycle (module M00012, partly present)
(1) Acetyl-CoA + Oxaloacetate <=> Citrate. Citrate + CoA <=> Acetyl-CoA + H2O + Oxaloacetate (R00351, EC 2.3.3.1, 2.3.3.5). Catalysed by citrate synthase: NJU99_12630; 2-methylcitrate synthase: NJU99_12930.
(2) Citrate <=> cis-Aconitate. Citrate <=> cis-Aconitate + H2O (R01325, EC 4.2.1.3). Catalysed by aconitate hydratase 2 / 2-methylisocitrate dehydratase: NJU99_06215; aconitate hydratase A / 2-methylisocitrate dehydratase: acnA (NJU99_09445).
(3) cis-Aconitate <=> Isocitrate. Isocitrate <=> cis-Aconitate + H2O (R01900, EC 4.2.1.3). Catalysed by aconitate hydratase 2 / 2-methylisocitrate dehydratase: NJU99_06215; aconitate hydratase A / 2-methylisocitrate dehydratase: acnA.
(4) Isocitrate => Glyoxylate. Reaction R00479. No gene is listed for this step.
(5) Acetyl-CoA + Glyoxylate => (S)-Malate. Reaction R00472 or R00473 then R10612. No gene is listed for this step.
(6) (S)-Malate <=> Oxaloacetate. (S)-Malate + NAD+ <=> Oxaloacetate + NADH + H+ (R00342, EC 1.1.1.37). Catalysed by malate dehydrogenase: mdh (NJU99_09135).

Further reactions
- Acetyl-CoA => Acetoacetyl-CoA. 2 Acetyl-CoA <=> CoA + Acetoacetyl-CoA (R00238, EC 2.3.1.9). Catalysed by acetyl-CoA C-acetyltransferase: NJU99_00355.
- (R)-3-Hydroxybutanoyl-CoA => Crotonoyl-CoA. (R)-3-Hydroxybutanoyl-CoA <=> Crotonoyl-CoA + H2O (R03027, EC 4.2.1.55). Catalysed by 3-hydroxybutyryl-CoA dehydratase: NJU99_00295.
- 2-Methylfumaryl-CoA => L-erythro-3-Methylmalyl-CoA. L-erythro-3-Methylmalyl-CoA <=> 2-Methylfumaryl-CoA + H2O (R05076, EC 4.2.1.148). Catalysed by 2-methylfumaryl-CoA hydratase: NJU99_11910.
- 2-Phosphoglycolate => Glycolate. 2-Phosphoglycolate + H2O <=> Glycolate + Orthophosphate (R01334, EC 3.1.3.18). Catalysed by phosphoglycolate phosphatase: NJU99_01145, NJU99_08225, NJU99_14705.
- Glycolate + Oxygen <=> Glyoxylate + Hydrogen peroxide (R00475, EC 1.1.3.15). Catalysed by glycolate dehydrogenase FAD-linked subunit: NJU99_11005; glycolate dehydrogenase iron-sulfur subunit: NJU99_07690.
- Glyoxylate + L-Glutamate => 2-Oxoglutarate + Glycine. Glycine + 2-Oxoglutarate <=> Glyoxylate + L-Glutamate (R00372, EC 2.6.1.-). Catalysed by 2-aminoadipate transaminase: NJU99_10295.
- Glyoxylate => Glycine. L-Alanine + Glyoxylate <=> Pyruvate + Glycine (R00369, EC 2.6.1.-). Catalysed by 2-aminoadipate transaminase: NJU99_10295.
- Glycine => L-Serine. 5,10-Methylenetetrahydrofolate + Glycine + H2O <=> Tetrahydrofolate + L-Serine (R00945, EC 2.1.2.1). Catalysed by glycine hydroxymethyltransferase: NJU99_04275, NJU99_05975.
- Glycine => Ammonia. Glycine + Tetrahydrofolate + NAD+ <=> 5,10-Methylenetetrahydrofolate + Ammonia + CO2 + NADH + H+ (R01221, EC 1.4.1.27). Catalysed by dihydrolipoyl dehydrogenase: lpdA (NJU99_11820).
- L-Glutamate => L-threo-3-Methylaspartate. L-threo-3-Methylaspartate <=> L-Glutamate (R00262, EC 5.4.99.1). Catalysed by methylaspartate mutase sigma subunit: glmS (NJU99_08585); methylaspartate mutase epsilon subunit: NJU99_08590.
- Formate <=> CO2. Formate + NAD+ <=> H+ + CO2 + NADH (R00519, EC 1.17.1.9). Catalysed by formate dehydrogenase major subunit: NJU99_05890; formate dehydrogenase iron-sulfur subunit: fdh3B (NJU99_05895); formate dehydrogenase subunit gamma: NJU99_07560.
- Glycolate => Glyoxylate. Glycolate + Acceptor <=> Glyoxylate + Reduced acceptor (R00476, EC 1.1.99.14). Catalysed by glycolate dehydrogenase FAD-linked subunit: NJU99_11005; glycolate dehydrogenase iron-sulfur subunit: NJU99_07690.
- L-Glutamate => L-Glutamine. ATP + L-Glutamate + Ammonia <=> ADP + Orthophosphate + L-Glutamine (R00253, EC 6.3.1.2). Catalysed by glutamine synthetase: glnA (NJU99_12480).
- Acetate => Acetyl-CoA. ATP + Acetate + CoA <=> AMP + Diphosphate + Acetyl-CoA (R00235, EC 6.2.1.1). Catalysed by acetyl-CoA synthetase: NJU99_11905.
- N-Formylderivatives => Formate. 10-Formyltetrahydrofolate + H2O <=> Formate + Tetrahydrofolate (R00944, EC 3.5.1.10). Catalysed by formyltetrahydrofolate deformylase: purU (NJU99_08275).
